Pathway: Autophagy - other - Capsella rubella (pink shepherd's-purse)
KEGG pathway crb04136
Organism: Capsella rubella (pink shepherd's-purse) (Eukaryotes > Plants > Eudicots > Mustard family)
The steps and any description are KEGG's general ones. This genome's genes are matched to them by orthology.
Class: Cellular Processes > Transport and catabolism

Interactions and regulation (reference wiring, genes placed by orthology):
  Key: -> activation, -| inhibition, => induced expression, =| repressed expression, --- binding, -+- dissociation, ..> indirect effect, -/- lost interaction, ... state change.
  17890879 [RAPTOR] --- 17897805 [MTOR]
  17897805 [MTOR] --- 17890339 [MLST8]/17890749 [MLST8]
  the complex of 17890879 [RAPTOR] + 17897805 [MTOR] + 17890339 [MLST8]/17890749 [MLST8] -| the complex of 17887266 [ULK2]/17888905 [ULK2] + 17885005 [ATG13]/17891838 [ATG13] + 17877472 [ATG11] + 17876929 [ATG101] (phosphorylation)
  the complex of 17890879 [RAPTOR] + 17897805 [MTOR] + 17890339 [MLST8]/17890749 [MLST8] -> 17875881 [IGBP1]
  17875881 [IGBP1] -> 17886074 [PPP2C] group (17886074 [PPP2C], 17888184 [PPP2C], 17894756 [PPP2C], 17895641 [PPP2C], 17898556 [PPP2C], 17900714 [PPP2C])
  17886074 [PPP2C] group -| the complex of 17887266 [ULK2]/17888905 [ULK2] + 17885005 [ATG13]/17891838 [ATG13] + 17877472 [ATG11] + 17876929 [ATG101] (dephosphorylation)
  17887266 [ULK2]/17888905 [ULK2] -> 17885005 [ATG13]/17891838 [ATG13]
  17885005 [ATG13]/17891838 [ATG13] --- 17876929 [ATG101]; 17877472 [ATG11]
  17877472 [ATG11] --- 17876929 [ATG101]
  17894041 [PIK3C3] -> 1-Phosphatidyl-D-myo-inositol (phosphorylation)
  17893648 [ATG10L] -> 17890851 [ATG12]/17899063 [ATG12]
  17882925 [ATG5] --- 17890851 [ATG12]/17899063 [ATG12]
  17876601 [ATG16L1] --- the complex of 17890851 [ATG12]/17899063 [ATG12] + 17882925 [ATG5]
  the complex of 17876601 [ATG16L1] + 17890851 [ATG12]/17899063 [ATG12] + 17882925 [ATG5] -> 17878048 [GABARAP] group (17878048 [GABARAP], 17880362 [GABARAP], 17883560 [GABARAP], 17884966 [GABARAP], 17889392 [GABARAP], 17891189 [GABARAP], 17892238 [GABARAP], 17893697 [GABARAP], 17894558 [GABARAP]) (indirect effect)
  the complex of 17876601 [ATG16L1] + 17890851 [ATG12]/17899063 [ATG12] + 17882925 [ATG5] -> 17875569 [ATG3]
  17875569 [ATG3] -> 17878048 [GABARAP] group
  17884858 [ATG4]/17888223 [ATG4] -> 17878048 [GABARAP] group
  17884858 [ATG4]/17888223 [ATG4] -| the complex of 17878048 [GABARAP] group + Phosphatidylethanolamine
  17875573 [ATG7] -> 17890851 [ATG12]/17899063 [ATG12]; 17878048 [GABARAP] group

Genes:
  17890879: regulatory-associated protein of TOR 1 [K07204]
  17897805: serine/threonine-protein kinase TOR [K07203; EC 2.7.11.1]
  17890339: protein LST8 homolog [K08266]
  17890749: protein LST8 homolog [K08266]
  17887266: serine/threonine-protein kinase ATG1b isoform X2 [K08269; EC 2.7.11.1]
  17888905: serine/threonine-protein kinase ATG1c isoform X1 [K08269; EC 2.7.11.1]
  17885005: autophagy-related protein 13a [K08331]
  17891838: autophagy-related protein 13b [K08331]
  17876929: autophagy-related protein 101 [K19730]
  17877472: autophagy-related protein 11 [K08330]
  17875881: PP2A regulatory subunit TAP46 [K17606]
  17886074: serine/threonine-protein phosphatase PP2A-4 catalytic subunit [K04382; EC 3.1.3.16]
  17888184: serine/threonine-protein phosphatase PP2A-3 catalytic subunit isoform X1 [K04382; EC 3.1.3.16]
  17894756: serine/threonine-protein phosphatase PP2A-5 catalytic subunit [K04382; EC 3.1.3.16]
  17895641: serine/threonine-protein phosphatase PP2A-1 catalytic subunit [K04382; EC 3.1.3.16]
  17898556: serine/threonine-protein phosphatase PP2A-2 catalytic subunit [K04382; EC 3.1.3.16]
  17900714: serine/threonine-protein phosphatase PP2A-2 catalytic subunit [K04382; EC 3.1.3.16]
  17890526: autophagy-related protein 9 [K17907]
  17891093: autophagy-related protein 2 [K17906]
  17877744: autophagy-related protein 18b [K17908]
  17886554: beclin-1-like protein isoform X1 [K08334]
  17891951: beclin-1-like protein [K08334]
  17894041: phosphatidylinositol 3-kinase VPS34 isoform X1 [K00914; EC 2.7.1.137]
  17877662: serine/threonine-protein kinase VPS15 [K08333; EC 2.7.11.1]
  17890851: ubiquitin-like protein ATG12B [K08336]
  17899063: ubiquitin-like protein ATG12A [K08336]
  17882925: autophagy protein 5 [K08339]
  17876601: autophagy-related protein 16 [K17890]
  17875573: ubiquitin-like modifier-activating enzyme atg7 isoform X1 [K08337]
  17893648: ubiquitin-like-conjugating enzyme ATG10 isoform X1 [K17888]
  17875569: autophagy-related protein 3 [K08343]
  17878048: autophagy-related protein 8f [K08341]
  17880362: autophagy-related protein 8a isoform X2 [K08341]
  17883560: autophagy-related protein 8b [K08341]
  17884966: autophagy-related protein 8g [K08341]
  17889392: autophagy-related protein 8e [K08341]
  17891189: autophagy-related protein 8h [K08341]
  17892238: autophagy-related protein 8i [K08341]
  17893697: autophagy-related protein 8d [K08341]
  17894558: autophagy-related protein 8c [K08341]
  17884858: cysteine protease ATG4b isoform X1 [K08342; EC 3.4.22.-]
  17888223: cysteine protease ATG4a isoform X2 [K08342; EC 3.4.22.-]
